Protein ubiquitination in Hirondellea gigas

Class: Protein modification. Proteins placed by automatic annotation (unreviewed entries).

Other members. Genes: A0A2P2HWE1, A0A2P2HXW4, A0A2P2HYN7, A0A2P2HYS9, A0A2P2I081, A0A2P2I0N7, A0A2P2I142, A0A2P2I1B6, A0A2P2I1C5, A0A2P2I1N2, A0A2P2I2V5, A0A2P2I327, A0A2P2I352, A0A2P2I5F5, A0A2P2I5T9, A0A2P2I633, A0A2P2I6A1, A0A2P2I6U6, A0A2P2I7N3, A0A2P2I7T6, A0A2P2I7X8, A0A2P2I871, A0A2P2I9T6, A0A2P2IB80, A0A2P2ICL1, A0A2P2IDB3, A0A2P2IDP0, A0A2P2IE06, A0A2P2IE78, A0A2P2IEU2, A0A2P2IFT0, A0A2R5L0X1, A0A2R5L149, A0A2R5L2A3, A0A6A7FQJ3, A0A6A7FQT9, A0A6A7FRL1, A0A6A7FRS4, A0A6A7FSD4, A0A6A7FTH8, A0A6A7FTI1, A0A6A7FTQ3, A0A6A7FU20, A0A6A7FU61, A0A6A7FU78, A0A6A7FU80, A0A6A7FVP9, A0A6A7FXW1, A0A6A7FY22, A0A6A7FZ03, A0A6A7FZB8, A0A6A7FZF9, A0A6A7G033, A0A6A7G0V2, A0A6A7G162, A0A6A7G1P3, A0A6A7G244, A0A6A7G2N2, A0A6A7G3D7, A0A6A7G4Z2, A0A6A7G5H5, A0A6A7G5T4, A0A6A7G6C5, A0A6A7G6M5, A0A6A7G7F1, A0A6A7G7M6, A0A6A7G834, A0A6A7G8H5, A0A6A7G8R4, A0A6A7GC01, A0A6A7GEZ3
